One subsystem of EMBL GEMs Nocardia pseudobrasiliensis NBRC 108224, a genome-scale metabolic model of Nocardia pseudobrasiliensis NBRC 108224: 4 reactions and 1 gene.
The model file names no subsystems; reactions are grouped by the subsystem or pathway that their identifiers have in BiGG, VMH, KEGG or MetaCyc, so a group may be only a fragment of its pathway.

- Farnesyl diphosphate + 7 Isopentenyl diphosphate => 7 Diphosphate + (E,E,E,E,E,E,E,Z,Z) Decaprenyl diphosphate in the cytosol. DCPDPS, no gene assigned.
- Isopentenyl diphosphate + (E,E,E,E,E,E,E,Z,Z) Decaprenyl diphosphate => Diphosphate + Undecaprenyl diphosphate in the cytosol. UDPDPS2, encoded by WP_067998913.1.
- Farnesyl diphosphate + 7 Isopentenyl diphosphate => 7 Diphosphate + All trans Decaprenyl diphosphate in the cytosol. Decaprenyl synthase (EC 2.5.1.91), no gene assigned.
- Isopentenyl diphosphate + All trans Decaprenyl diphosphate => Diphosphate + Undecaprenyl diphosphate in the cytosol. Undecaprenyl-diphosphate synthase, encoded by WP_067998913.1.

Subsystem: Polyprenyl Metabolism